Pyruvate metabolism - Sulfurimonas autotrophica
KEGG pathway sua00620
Organism: Sulfurimonas autotrophica (Prokaryotes > Bacteria > Campylobacterota > Sulfurimonas)
Derived from the reference map by orthology, which does not show that the pathway is active here.
Class: Metabolism > Carbohydrate metabolism

## Pyruvate oxidation, pyruvate => acetyl-CoA (module M00307, complete in this genome)
1. Pyruvate + Thiamin diphosphate => 2-(alpha-Hydroxyethyl)thiamine diphosphate. Pyruvate + Thiamin diphosphate <=> 2-(alpha-Hydroxyethyl)thiamine diphosphate + CO2 (R00014, EC 1.2.4.1). Catalysed by pyruvate dehydrogenase E1 component subunit alpha: Saut_0557, Saut_0483; pyruvate dehydrogenase E1 component subunit beta: Saut_0558, Saut_0484.
2. 2-(alpha-Hydroxyethyl)thiamine diphosphate + Enzyme N6-(lipoyl)lysine <=> [Dihydrolipoyllysine-residue acetyltransferase] S-acetyldihydrolipoyllysine + Thiamin diphosphate (R03270, EC 1.2.4.1). Catalysed by pyruvate dehydrogenase E1 component subunit alpha: Saut_0557, Saut_0483; pyruvate dehydrogenase E1 component subunit beta: Saut_0558, Saut_0484.
3. [Dihydrolipoyllysine-residue acetyltransferase] S-acetyldihydrolipoyllysine <=> Acetyl-CoA + Enzyme N6-(dihydrolipoyl)lysine. Acetyl-CoA + Enzyme N6-(dihydrolipoyl)lysine <=> CoA + [Dihydrolipoyllysine-residue acetyltransferase] S-acetyldihydrolipoyllysine (R02569, EC 2.3.1.12). Catalysed by pyruvate dehydrogenase E2 component (dihydrolipoyllysine-residue acetyltransferase): Saut_0559, Saut_0485.
- Alternative to steps 1-3: Pyruvate => Acetyl-CoA. Pyruvate + CoA + NAD+ <=> Acetyl-CoA + CO2 + NADH + H+ (R00209, EC 1.2.1.104). Catalysed by pyruvate dehydrogenase E1 component subunit alpha: Saut_0557, Saut_0483; pyruvate dehydrogenase E1 component subunit beta: Saut_0558, Saut_0484; dihydrolipoyl dehydrogenase: Saut_0554, Saut_0486; pyruvate dehydrogenase E2 component (dihydrolipoyllysine-residue acetyltransferase): Saut_0559, Saut_0485. Alternatively: 2 Reduced ferredoxin + Acetyl-CoA + CO2 + 2 H+ <=> 2 Oxidized ferredoxin + Pyruvate + CoA (R01196, EC 1.2.7.1, 1.2.7.11). Catalysed by pyruvate ferredoxin oxidoreductase alpha subunit: Saut_1940; pyruvate ferredoxin oxidoreductase beta subunit: Saut_1939; pyruvate ferredoxin oxidoreductase delta subunit: Saut_1941; 2-oxoglutarate/2-oxoacid ferredoxin oxidoreductase subunit alpha: Saut_1119; 2-oxoglutarate/2-oxoacid ferredoxin oxidoreductase subunit beta: Saut_1120. Alternatively: Pyruvate + CoA + Oxidized flavodoxin <=> Acetyl-CoA + CO2 + Reduced flavodoxin (R10866, EC 1.2.8.1). Catalysed by pyruvate synthase (flavodoxin) subunit B: Saut_1939; pyruvate synthase (flavodoxin) subunit D: Saut_1941.
4. Enzyme N6-(dihydrolipoyl)lysine <=> Enzyme N6-(lipoyl)lysine. Enzyme N6-(dihydrolipoyl)lysine + NAD+ <=> Enzyme N6-(lipoyl)lysine + NADH + H+ (R07618, EC 1.8.1.4). Catalysed by dihydrolipoyl dehydrogenase: Saut_0554, Saut_0486.

## Phosphate acetyltransferase-acetate kinase pathway, acetyl-CoA => acetate (module M00579, complete in this genome)
1. Acetyl-CoA <=> Acetyl phosphate. Acetyl-CoA + Orthophosphate <=> CoA + Acetyl phosphate (R00230, EC 2.3.1.8). Catalysed by phosphate acetyltransferase: Saut_0643.
2. Acetyl phosphate <=> Acetate. ATP + Acetate <=> ADP + Acetyl phosphate (R00315, EC 2.7.2.1). Catalysed by acetate kinase: Saut_0644.

## Further reactions
- (S)-Malate <=> Pyruvate + CO2. (S)-Malate + NADP+ <=> Pyruvate + CO2 + NADPH + H+ (R00216, EC 1.1.1.40). Catalysed by malate dehydrogenase (oxaloacetate-decarboxylating)(NADP+): Saut_0204.
- Oxaloacetate <=> (S)-Malate. (S)-Malate + NAD+ <=> Oxaloacetate + NADH + H+ (R00342, EC 1.1.1.37). Catalysed by malate dehydrogenase: Saut_1114.
- Pyruvate <=> Phosphoenolpyruvate. ATP + Pyruvate + H2O <=> AMP + Phosphoenolpyruvate + Orthophosphate (R00199, EC 2.7.9.2). Catalysed by pyruvate, water dikinase: Saut_0461.
- Acetate <=> Acetyl adenylate. ATP + Acetate <=> Diphosphate + Acetyl adenylate (R00316, EC 6.2.1.1). Catalysed by acetyl-CoA synthetase: Saut_0556, Saut_1471.
- Acetyl adenylate <=> Acetyl-CoA. Acetyl adenylate + CoA <=> AMP + Acetyl-CoA (R00236, EC 6.2.1.1). Catalysed by acetyl-CoA synthetase: Saut_0556, Saut_1471.
- Pyruvate => Oxaloacetate. ATP + Pyruvate + HCO3- <=> ADP + Orthophosphate + Oxaloacetate (R00344, EC 6.4.1.1). Catalysed by pyruvate carboxylase subunit A: Saut_1402; pyruvate carboxylase subunit B: Saut_1375.
- Acetyl-CoA => Malonyl-CoA. ATP + Acetyl-CoA + HCO3- <=> ADP + Orthophosphate + Malonyl-CoA (R00742, EC 6.4.1.2). Catalysed by acetyl-CoA carboxylase carboxyl transferase subunit alpha: Saut_0569; acetyl-CoA carboxylase carboxyl transferase subunit beta: Saut_1051.
- Acetyl-CoA => alpha-Isopropylmalate. alpha-Isopropylmalate + CoA <=> Acetyl-CoA + 3-Methyl-2-oxobutanoic acid + H2O (R01213, EC 2.3.3.13). Catalysed by 2-isopropylmalate synthase: Saut_1879.
- Oxaloacetate <=> Phosphoenolpyruvate. ATP + Oxaloacetate <=> ADP + Phosphoenolpyruvate + CO2 (R00341, EC 4.1.1.49). Catalysed by phosphoenolpyruvate carboxykinase (ATP): Saut_0553.
- Oxaloacetate => Pyruvate. Oxaloacetate + 2 Sodium cation <=> Pyruvate + CO2 + 2 Sodium cation (R12212, EC 7.2.4.2). Catalysed by oxaloacetate decarboxylase (Na+ extruding) subunit gamma: Saut_1376; carboxybiotin decarboxylase: Saut_1374.
- (S)-Malate <=> Fumarate. (S)-Malate <=> Fumarate + H2O (R01082, EC 4.2.1.2). Catalysed by fumarate hydratase, class II: Saut_1115.
- (R)-S-Lactoylglutathione => (R)-Lactate. (R)-S-Lactoylglutathione + H2O <=> Glutathione + (R)-Lactate (R01736, EC 3.1.2.6). Catalysed by hydroxyacylglutathione hydrolase: Saut_0893.

## Compounds on the reference map, across all species
Pyruvate; Acetyl-CoA; Acetate; Oxaloacetate; Succinate; Formate; Thiamin diphosphate; Phosphoenolpyruvate; Malonyl-CoA; Acetaldehyde; Fumarate; (S)-Malate; (S)-Lactate; Acetyl phosphate; (R)-Lactate; Acetoacetyl-CoA; (S)-Lactaldehyde; Ethanol; Methylglyoxal; (R)-Lactaldehyde; (R)-2-Hydroxybutane-1,2,4-tricarboxylate; (R)-2-Ethylmalate; alpha-Isopropylmalate; Acetylenedicarboxylate; (R)-S-Lactoylglutathione; 2-Hydroxyethylenedicarboxylate; 2-(alpha-Hydroxyethyl)thiamine diphosphate; Acetyl adenylate; 2-Propylmalate; Enzyme N6-(lipoyl)lysine; Enzyme N6-(dihydrolipoyl)lysine; [Dihydrolipoyllysine-residue acetyltransferase] S-acetyldihydrolipoyllysine

## Modules complete in this genome
- Phosphate acetyltransferase-acetate kinase pathway, acetyl-CoA => acetate (M00579)
- Pyruvate oxidation, pyruvate => acetyl-CoA (M00307)

## Related pathways
- Glycolysis / Gluconeogenesis; Citrate cycle (TCA cycle); Fatty acid biosynthesis; Alanine, aspartate and glutamate metabolism; Glycine, serine and threonine metabolism; Valine, leucine and isoleucine biosynthesis; Lysine biosynthesis; Glyoxylate and dicarboxylate metabolism; Propanoate metabolism; Butanoate metabolism; Nicotinate and nicotinamide metabolism
